# External stimuli response > light > UV-A/blue light > zeitlupe-mediated photoperception > substrate adaptor of SCF E3 ubiquitin ligase complex (ADO)

Organism: Solanum tuberosum
Source: MapMan bin assignment (PLAZA 5.0)

Genes assigned to this bin (1):
- LOC102593553 (adagio protein 3)

Identifier: 26.1.2.3.1
Parent bin: External stimuli response > light > UV-A/blue light > zeitlupe-mediated photoperception
